Polypeptide chain elongation in Sphaerochaeta globosa str. Buddy

Class: Protein biosynthesis. Proteins placed by automatic annotation (unreviewed entries).

Other members. Genes: efp (SpiBuddy_0831, F0RV07)
